L-proline degradation into L-glutamate in Oceanicoccus sagamiensis

Class: Amino-acid degradation. Proteins placed by automatic annotation (unreviewed entries).

Sub-pathway: L-glutamate from L-proline
Step 2 of 2: L-glutamate gamma-semialdehyde dehydrogenase (EC 1.2.1.88); proline dehydrogenase (EC 1.5.5.2). Genes: BST96_14625 (A0A1X9NDK9)
  L-glutamate 5-semialdehyde + NAD(+) + H2O = L-glutamate + NADH + 2 H(+) [RHEA:30235]
  L-proline + a quinone = (S)-1-pyrroline-5-carboxylate + a quinol + H(+) [RHEA:23784]
